One subsystem of EMBL GEMs Micromonospora krabiensis DSM 45344, a genome-scale metabolic model of Micromonospora krabiensis DSM 45344: 4 reactions and 6 genes.
The model file names no subsystems; reactions are grouped by the subsystem or pathway that their identifiers have in BiGG, VMH, KEGG or MetaCyc, so a group may be only a fragment of its pathway.

1. 2-oxoglutarate synthase (rev), EC 1.2.7.3
   2-Oxoglutarate + CoA + H+ + Oxidized ferredoxin → CO2 + Succinyl-CoA + Reduced ferredoxin  (cytosol)

2. Pyruvate carboxylase, EC 6.4.1.1
   ATP + Bicarbonate + Pyruvate → ADP + H+ + Oxaloacetate + Phosphate  (cytosol)
   Genes: WP_091590677.1 or WP_091595373.1 or (WP_091589013.1 and WP_091595373.1)

3. Pyruvate dehydrogenase (dihydrolipoamide dehydrogenase) reversible, EC 1.8.1.4
   NAD+ + Dihydrolipoamide → H+ + NADH + Lipoamide  (cytosol)
   Genes: WP_091596415.1 or (WP_091587967.1 and WP_091592379.1)

4. Oxoglutarate dehydrogenase (lipoamide), EC 1.2.4.2
   2-Oxoglutarate + H+ + Lipoamide ⇌ CO2 + S Succinyldihydrolipoamide  (cytosol)

Subsystem: TCA cycle